RNA polymerase - Novilysobacter ciconiae
KEGG pathway lcic03020
Organism: Novilysobacter ciconiae (Prokaryotes > Bacteria > other Gammaproteobacteria > Novilysobacter)
Projected from a reference pathway through KEGG orthologs, so not all of it need apply to this organism.
Only part of this genome's gene assignments is listed here.
Class: Genetic Information Processing > Transcription

[Genes]
rpoA (INQ41_02610): DNA-directed RNA polymerase subunit alpha [K03040; EC 2.7.7.6]
rpoB (INQ41_02455): DNA-directed RNA polymerase subunit beta [K03043; EC 2.7.7.6]
rpoC (INQ41_02460): DNA-directed RNA polymerase subunit beta' [K03046; EC 2.7.7.6]
rpoZ (INQ41_03095): DNA-directed RNA polymerase subunit omega [K03060; EC 2.7.7.6]
